Carbohydrate-active enzymes of one genome, by CAZy family (locus or protein name [GenBank protein]).
Glycoside Hydrolases (GH) in 145 proteins; GlycosylTransferases (GT) in 76 proteins; Polysaccharide Lyases (PL) in 7 proteins; Carbohydrate Esterases (CE) in 6 proteins; Auxiliary Activitys (AA) in 2 proteins; Carbohydrate-Binding Modules (CBM) in 79 proteins

GH1
  AB5J62_10745 [XEM64753.1]
  AB5J62_18895 [XEM66985.1]
  AB5J62_12770 [XEM65134.1]
  AB5J62_37700 [XEM61556.1]
  AB5J62_43680 [XEM62680.1]
GH2
  AB5J62_05785 [XEM63830.1]
  AB5J62_06850 [XEM64032.1]
  AB5J62_31385 [XEM67085.1]
  AB5J62_30135 [XEM60135.1]
  AB5J62_06625 [XEM63989.1]
  AB5J62_25175 [XEM59212.1]
GH2+CBM35
  AB5J62_13485 [XEM65266.1]
GH2+CBM42+CBM42
  AB5J62_22945 [XEM58788.1]
GH2+CBM51
  AB5J62_36460 (fragment) [XEM61329.1]
GH3
  AB5J62_39820 [XEM67167.1]
  AB5J62_06990 [XEM64060.1]
  AB5J62_12655 [XEM65114.1]
  AB5J62_07120 [XEM64083.1]
  AB5J62_23710 [XEM58934.1]
  AB5J62_03735 [XEM63457.1]
  AB5J62_00620 [XEM62887.1]
  AB5J62_06110 [XEM63893.1]
  AB5J62_39020 [XEM61803.1]
GH4
  AB5J62_04775 [XEM63650.1]
GH5
  AB5J62_12465 [XEM65076.1]
  AB5J62_05820 [XEM63837.1]
GH6
  AB5J62_10975 (fragment) [XEM64795.1]
GH8
  AB5J62_07495 [XEM64156.1]
  AB5J62_05835 (fragment) [XEM63839.1]
GH9
  AB5J62_41005 [XEM62172.1]
  AB5J62_04165 [XEM63536.1]
GH10
  AB5J62_12645 [XEM65112.1]
GH12+CBM13
  AB5J62_20985 [XEM66680.1]
GH13
  AB5J62_08975 [XEM64430.1]
  AB5J62_09165 [XEM64463.1]
GH15
  AB5J62_08185 [XEM64286.1]
  AB5J62_20910 [XEM66665.1]
  AB5J62_39175 (OtsB) [XEM61831.1]
  AB5J62_38775 [XEM61759.1]
GH16+CBM13+GH75+CBM13
  AB5J62_37740 [XEM61564.1]
GH16+CBM6
  AB5J62_43970 [XEM62734.1]
GH18
  AB5J62_31520 [XEM60404.1]
  AB5J62_25355 [XEM59247.1]
  AB5J62_28020 [XEM59743.1]
  AB5J62_07815 [XEM64216.1]
  AB5J62_18790 [XEM66258.1]
GH18+CBM5
  AB5J62_08110 [XEM64272.1]
GH19
  AB5J62_12625 [XEM65108.1]
GH20
  AB5J62_13475 [XEM65264.1]
  AB5J62_13720 [XEM65311.1]
  AB5J62_37155 [XEM61455.1]
GH20+CBM5
  AB5J62_09840 [XEM64590.1]
GH23
  AB5J62_26375 [XEM59431.1]
GH25
  AB5J62_09250 [XEM64480.1]
  AB5J62_37095 [XEM61444.1]
  AB5J62_33470 [XEM60763.1]
  AB5J62_41455 [XEM62259.1]
  AB5J62_20265 [XEM66542.1]
  AB5J62_41450 [XEM62258.1]
  AB5J62_16760 [XEM65876.1]
GH27
  AB5J62_15390 [XEM65617.1]
GH27+CBM35
  AB5J62_09245 [XEM64479.1]
GH27+CBM51
  AB5J62_35230 [XEM61097.1]
  AB5J62_03305 [XEM63382.1]
  AB5J62_42245 [XEM62410.1]
  AB5J62_16705 [XEM65865.1]
GH28
  AB5J62_16875 [XEM65897.1]
  AB5J62_07460 [XEM64149.1]
  AB5J62_36425 [XEM61322.1]
  AB5J62_07920 [XEM64236.1]
  AB5J62_08715 [XEM64380.1]
GH29
  AB5J62_07930 [XEM64238.1]
  AB5J62_28625 [XEM59852.1]
  AB5J62_24970 [XEM59178.1]
GH29+CBM32
  AB5J62_07935 [XEM64239.1]
GH29+CBM32+CBM35
  AB5J62_06330 [XEM63935.1]
GH29+CBM35+CBM35
  AB5J62_13535 [XEM65276.1]
GH30+CBM13
  AB5J62_37745 [XEM61565.1]
GH31
  AB5J62_18480 [XEM66200.1]
  AB5J62_08710 [XEM64379.1]
  AB5J62_33840 [XEM60837.1]
GH33
  AB5J62_15595 [XEM65657.1]
GH36
  AB5J62_17050 [XEM65928.1]
  AB5J62_15385 [XEM65616.1]
GH46
  AB5J62_08490 [XEM64339.1]
  AB5J62_05945 [XEM63861.1]
  AB5J62_34005 [XEM60869.1]
GH57
  AB5J62_31350 [XEM60371.1]
GH64
  AB5J62_20585 [XEM66602.1]
GH65
  AB5J62_12240 [XEM65033.1]
GH73
  AB5J62_16765 [XEM65877.1]
GH75
  AB5J62_01790 [XEM63101.1]
GH76
  AB5J62_42090 (fragment) [XEM62379.1]
  AB5J62_19965 [XEM66486.1]
GH87+CBM32
  AB5J62_09010 (fragment) [XEM64437.1]
GH88
  AB5J62_07880 [XEM64228.1]
GH92
  AB5J62_31650 [XEM60430.1]
  AB5J62_21730 [XEM58551.1]
  AB5J62_09405 [XEM64507.1]
GH92+CBM13+CBM13+CBM13
  AB5J62_36595 [XEM61353.1]
GH93
  AB5J62_01945 [XEM63132.1]
GH95
  AB5J62_14190 [XEM65397.1]
  AB5J62_03295 [XEM63380.1]
  AB5J62_16710 [XEM65866.1]
  AB5J62_07115 [XEM64082.1]
GH97+CBM51
  AB5J62_16615 [XEM65849.1]
GH105
  AB5J62_07770 [XEM64208.1]
  AB5J62_07925 [XEM64237.1]
GH128
  AB5J62_22535 [XEM58706.1]
GH135
  AB5J62_21115 (fragment) [XEM66706.1]
GH141+CBM47
  AB5J62_16745 [XEM65873.1]
GH154
  AB5J62_10970 [XEM64794.1]
GH171
  AB5J62_39825 [XEM61950.1]
GH178
  AB5J62_25970 (fragment) [XEM59355.1]
GH184
  AB5J62_20665 [XEM66618.1]
  AB5J62_04920 [XEM63675.1]
  AB5J62_30325 [XEM60172.1]
GH191
  AB5J62_21785 [XEM58562.1]
GHnc
  AB5J62_37065 [XEM67136.1]
  AB5J62_27925 [XEM59724.1]
  AB5J62_11045 [XEM64809.1]
  AB5J62_26520 [XEM59458.1]
  AB5J62_03840 [XEM63475.1]
  AB5J62_36805 [XEM61391.1]
  AB5J62_36845 [XEM61399.1]
  AB5J62_12440 [XEM65071.1]
  AB5J62_32580 (fragment) [XEM60599.1]
GHnc+CBM50
  AB5J62_38495 [XEM61704.1]
GT1
  AB5J62_31465 [XEM60393.1]
  AB5J62_23855 [XEM58962.1]
  AB5J62_12400 [XEM65063.1]
  AB5J62_31450 [XEM60390.1]
  AB5J62_22390 [XEM58677.1]
  AB5J62_23925 [XEM58976.1]
  AB5J62_03580 [XEM63429.1]
  AB5J62_07695 [XEM64194.1]
  AB5J62_12990 [XEM65178.1]
  AB5J62_33135 [XEM60699.1]
  AB5J62_16495 [XEM65826.1]
  AB5J62_34980 [XEM61052.1]
  AB5J62_29105 [XEM59944.1]
  AB5J62_22245 [XEM58649.1]
  AB5J62_34630 [XEM60988.1]
  AB5J62_12985 [XEM65177.1]
GT2
  AB5J62_41965 (MftF) [XEM62355.1]
  AB5J62_04015 [XEM63508.1]
  AB5J62_04020 [XEM63509.1]
  AB5J62_26015 [XEM59363.1]
  AB5J62_37485 [XEM61518.1]
  AB5J62_25935 [XEM59348.1]
  AB5J62_20700 [XEM66625.1]
  AB5J62_02675 [XEM63264.1]
  AB5J62_00330 [XEM62833.1]
  AB5J62_42000 [XEM62361.1]
  AB5J62_40210 [XEM62025.1]
  AB5J62_09430 [XEM64512.1]
  AB5J62_04040 [XEM63512.1]
  AB5J62_00390 [XEM62845.1]
  AB5J62_35965 [XEM61235.1]
  AB5J62_40190 [XEM62021.1]
GT2+GT4
  AB5J62_01800 [XEM63103.1]
GT4
  AB5J62_31390 [XEM60378.1]
  AB5J62_36660 [XEM67130.1]
  AB5J62_16125 [XEM65755.1]
  AB5J62_16260 [XEM65780.1]
  AB5J62_25960 [XEM59353.1]
  AB5J62_01870 [XEM63117.1]
  AB5J62_43860 [XEM62714.1]
  AB5J62_01290 (MshA) [XEM63006.1]
  AB5J62_15160 [XEM65574.1]
  AB5J62_14590 [XEM66951.1]
  AB5J62_28610 [XEM59849.1]
  AB5J62_04030 [XEM66864.1]
  AB5J62_01855 [XEM63114.1]
  AB5J62_01580 [XEM63062.1]
  AB5J62_21765 (PelF) [XEM58558.1]
  AB5J62_04010 [XEM63507.1]
  AB5J62_29350 [XEM59989.1]
  AB5J62_00190 [XEM62806.1]
  AB5J62_16135 [XEM65757.1]
  AB5J62_04025 [XEM63510.1]
  AB5J62_01575 [XEM63061.1]
GT20
  AB5J62_39170 [XEM61830.1]
GT26
  AB5J62_01805 [XEM63104.1]
GT28
  AB5J62_05695 [XEM63812.1]
  AB5J62_12025 (MurG) [XEM64992.1]
GT35
  AB5J62_31585 (GlgP) [XEM60417.1]
GT39
  AB5J62_05830 [XEM66883.1]
  AB5J62_37125 [XEM61450.1]
GT51
  AB5J62_40020 [XEM61989.1]
  AB5J62_31230 [XEM60347.1]
  AB5J62_42805 [XEM62517.1]
GT53
  AB5J62_08135 [XEM64277.1]
GT81
  AB5J62_04185 [XEM63539.1]
GT87
  AB5J62_38200 (fragment) [XEM61650.1]
  AB5J62_03935 (fragment) [XEM63492.1]
  AB5J62_06025 [XEM63876.1]
  AB5J62_03940 [XEM63493.1]
  AB5J62_19550 (fragment) [XEM66405.1]
GT89
  AB5J62_42755 [XEM62507.1]
GT119
  AB5J62_12020 (FtsW) [XEM64991.1]
  AB5J62_43510 [XEM62647.1]
GTnc+GTnc
  AB5J62_04405 [XEM63582.1]
PL6
  AB5J62_23515 [XEM58896.1]
PL8
  AB5J62_14295 [XEM65416.1]
PL31
  AB5J62_18700 [XEM66242.1]
PL38
  AB5J62_22315 [XEM58663.1]
  AB5J62_07515 [XEM64160.1]
PLnc
  AB5J62_16945 [XEM66971.1]
CE1
  AB5J62_34030 [XEM60874.1]
CE9
  AB5J62_41980 (NagA) [XEM67181.1]
CE14
  AB5J62_35990 (MshB) [XEM61240.1]
  AB5J62_36470 (McA) [XEM61331.1]
  AB5J62_08435 [XEM64331.1]
  AB5J62_05390 (McA) [XEM63755.1]
AA10
  AB5J62_20390 [XEM66567.1]
AA10+CBM12
  AB5J62_05410 [XEM63759.1]
CBM2
  AB5J62_23800 [XEM58952.1]
CBM2+GH18
  AB5J62_16950 [XEM65909.1]
  AB5J62_07160 [XEM64091.1]
  AB5J62_07165 (fragment) [XEM64092.1]
  AB5J62_07170 [XEM64093.1]
CBM2+PL31
  AB5J62_23805 [XEM58953.1]
CBM5+CBM12+GH19
  AB5J62_03190 [XEM63359.1]
CBM6
  AB5J62_10940 [XEM66925.1]
CBM12
  AB5J62_19000 [XEM66298.1]
  AB5J62_18905 [XEM66279.1]
CBM13
  AB5J62_06985 [XEM64059.1]
  AB5J62_18540 [XEM66212.1]
  AB5J62_07890 [XEM64230.1]
  AB5J62_23325 [XEM58861.1]
  AB5J62_11575 (fragment) [XEM64910.1]
  AB5J62_30745 [XEM60254.1]
  AB5J62_27825 [XEM59704.1]
  AB5J62_22760 [XEM58751.1]
CBM13+CBM32
  AB5J62_19590 [XEM66413.1]
CBM13+GH18
  AB5J62_37750 [XEM61566.1]
CBM13+GH55
  AB5J62_07195 [XEM66891.1]
CBM16+GH18
  AB5J62_08010 [XEM66895.1]
  AB5J62_16070 [XEM65748.1]
CBM32
  AB5J62_38425 [XEM61691.1]
  AB5J62_30955 [XEM60294.1]
  AB5J62_27125 [XEM59571.1]
  AB5J62_20015 [XEM66496.1]
  AB5J62_14525 [XEM65460.1]
  AB5J62_22950 [XEM58789.1]
  AB5J62_43545 [XEM62653.1]
  AB5J62_06510 [XEM63968.1]
CBM32+CBM32+CBM32+CBM35+GH87
  AB5J62_19895 [XEM66472.1]
CBM32+CBM32+GH87
  AB5J62_18355 [XEM66175.1]
CBM32+GH2
  AB5J62_22550 [XEM58709.1]
CBM32+GH92+CBM32
  AB5J62_21725 [XEM58550.1]
CBM35
  AB5J62_25925 [XEM59346.1]
  AB5J62_10375 [XEM64688.1]
CBM35+GH5
  AB5J62_12460 [XEM65075.1]
CBM35+GH75
  AB5J62_36590 [XEM61352.1]
CBM42
  AB5J62_27540 [XEM59648.1]
  AB5J62_39245 [XEM61845.1]
  AB5J62_39210 [XEM61838.1]
  AB5J62_39205 [XEM61837.1]
CBM42+CBM13
  AB5J62_15995 [XEM65733.1]
CBM42+CBM13+CBM13
  AB5J62_15990 [XEM65732.1]
CBM50
  AB5J62_22470 [XEM58693.1]
  AB5J62_22140 [XEM58629.1]
  AB5J62_37330 [XEM61489.1]
CBM50+CBM50
  AB5J62_23170 [XEM58831.1]
CBM56+GH55
  AB5J62_11630 [XEM64921.1]

The entry described above is Amycolatopsis sp. cg5.